Tryptophan metabolism in Sungouiella intermedia
Subsystem of Candida_intermedia (sint-GEM), a genome-scale metabolic model of Sungouiella intermedia. It holds 23 reactions and 16 genes.

1. acetyl-CoA C-acetyltransferase, EC 2.3.1.9
   2 acetyl-CoA <-> acetoacetyl-CoA + CoA  (cytoplasm)
   Genes: YPL028W

2. acetyl-CoA C-acetyltransferase, EC 2.3.1.9
   2 acetyl-CoA <-> acetoacetyl-CoA + CoA  (mitochondrion)
   Genes: YPL028W

3. aldehyde dehydrogenase (acetylaldehyde, NAD), EC 1.2.1.5
   acetaldehyde + H2O + NAD -> acetate + 2 H+ + NADH  (mitochondrion)
   Genes: YER073W
   Evidence: PMID 15256563

4. aldehyde dehydrogenase (acetylaldehyde, NADP), EC 1.2.1.5
   acetaldehyde + H2O + NADP(+) -> acetate + 2 H+ + NADPH  (mitochondrion)
   Genes: YER073W
   Evidence: PMID 15256563

5. aldehyde dehydrogenase (indole-3-acetaldehyde, NAD), EC 1.2.1.5
   H2O + indol-3-ylacetaldehyde + NAD -> 2 H+ + indole-3-acetate + NADH  (mitochondrion)
   Genes: YER073W

6. aldehyde dehydrogenase (indole-3-acetaldehyde, NADP), EC 1.2.1.5
   H2O + indol-3-ylacetaldehyde + NADP(+) -> 2 H+ + indole-3-acetate + NADPH  (mitochondrion)
   Genes: YER073W
   Evidence: PMID 9675847

7. Aminobutyraldehyde dehydrogenase, EC 1.2.1.5
   4-aminobutanal + H2O + NAD -> gamma-aminobutyrate + 2 H+ + NADH  (mitochondrion)
   Genes: YER073W

8. catalase, EC 1.11.1.6
   2 hydrogen peroxide -> 2 H2O + oxygen  (peroxisome)
   Genes: YDR256C
   Evidence: PMID 9931255

9. kynureninase, EC 3.7.1.3
   H2O + L-kynurenine -> anthranilate + H+ + L-alanine  (cytoplasm)
   Genes: YLR231C
   Evidence: PMID 12062417

10. kynurenine aminotransferase, EC 2.6.1.7
   L-kynurenine + pyruvate <-> L-alanine + kynurenic acid  (cytoplasm)
   Genes: YJL060W
   Evidence: PMID 18205391

11. kynurenine 3-monooxygenase, EC 1.14.13.9
   H+ + L-kynurenine + NADPH + oxygen -> 3-hydroxy-L-kynurenine + H2O + NADP(+)  (cytoplasm)
   Genes: YBL098W
   Evidence: PMID 12062417

12. 3-hydroxy-L-kynurenine hydrolase, EC 3.7.1.3
   3-hydroxy-L-kynurenine + H2O -> 3-hydroxyanthranilate + L-alanine  (cytoplasm)
   Genes: YLR231C

13. 3-hydroxyanthranilate 3,4-dioxygenase, EC 1.13.11.6
   3-hydroxyanthranilate + oxygen -> 2-amino-3-carboxymuconate-6-semialdehyde + H+  (cytoplasm)
   Genes: YJR025C
   Evidence: PMID 9539135

14. aldehyde dehydrogenase (acetaldehyde, NADP), EC 1.2.1.4
   acetaldehyde + H2O + NADP(+) -> acetate + 2 H+ + NADPH  (cytoplasm)
   Genes: YER073W
   Evidence: PMID 15256563

15. aldehyde dehydrogenase (indole-3-acetaldehyde, NADP), EC 1.2.1.4
   H2O + indol-3-ylacetaldehyde + NADP(+) -> 2 H+ + indole-3-acetate + NADPH  (cytoplasm)
   Genes: YER073W

16. L-tryptophan:oxygen 2,3-oxidoreductase (decyclizing), EC 1.13.11.52
   L-tryptophan + oxygen -> N-formyl-L-kynurenine  (cytoplasm)
   Genes: YJR078W
   Evidence: PMID 12062417

17. 2-aminoadipate transaminase, EC 2.6.1.39, 2.6.1.57, 2.6.1.7
   2-oxoadipic acid + L-glutamate <-> 2-oxoglutarate + L-2-aminoadipate  (cytoplasm)
   Genes: YER152C or YGL202W or YJL060W
   Evidence: PMID 10714900, 19342587

18. phenylalanine transaminase, EC 2.6.1.39, 2.6.1.57
   2-oxoglutarate + L-phenylalanine <-> keto-phenylpyruvate + L-glutamate  (cytoplasm)
   Genes: YGL202W
   Evidence: PMID 9491082, 9491083

19. tyrosine transaminase, EC 2.6.1.39, 2.6.1.57
   3-(4-hydroxyphenyl)pyruvate + L-glutamate <-> 2-oxoglutarate + L-tyrosine  (cytoplasm)
   Genes: YGL202W
   Evidence: PMID 9491082, 9491083

20. tryptophan transaminase, EC 2.6.1.39, 2.6.1.57
   2-oxoglutarate + L-tryptophan -> indole-3-pyruvate + L-glutamate  (cytoplasm)
   Genes: YGL202W
   Evidence: PMID 9491082, 9491083

21. glycine-cleavage complex (lipoamide), EC 1.2.4.2, 1.4.4.2, 1.8.1.4, 2.1.2.10, 2.3.1.61
   dihydrolipoamide + NAD -> H+ + lipoamide + NADH  (mitochondrion)
   Genes: (YAL044C and YDR019C and YFL018C and YMR189W) or (YDR148C and YFL018C and YIL125W)

22. oxoglutarate dehydrogenase (lipoamide), EC 1.2.4.2, 1.8.1.4, 2.3.1.61
   2-oxoglutarate + H+ + lipoamide -> CO2 + S(8)-succinyldihydrolipoamide  (mitochondrion)
   Genes: YDR148C and YFL018C and YIL125W
   Evidence: PMID 10224250

23. oxoglutarate dehydrogenase (dihydrolipoamide S-succinyltransferase), EC 1.2.4.2, 1.8.1.4, 2.3.1.61
   CoA + S(8)-succinyldihydrolipoamide -> dihydrolipoamide + succinyl-CoA  (mitochondrion)
   Genes: YDR148C and YFL018C and YIL125W
   Evidence: PMID 2178788

Genes: YER152C, YGL202W, YJL060W, YLR231C, YJR025C, YPL028W, YER073W, YDR256C, YAL044C, YDR019C, YFL018C, YMR189W, YDR148C, YIL125W, YBL098W, YJR078W